A KEGG organism pathway
Organism: Sarcophilus harrisii (Tasmanian devil) (Eukaryotes > Animals > Mammals > other Metatheria)
Projected from a reference pathway through KEGG orthologs, so not all of it need apply to this organism.

## Genes
- IL1R2 (100913252): interleukin-1 receptor type 2 isoform X1 [K04387]
- FLT3LG (100913507): fms-related tyrosine kinase 3 ligand [K05454]
- 100913514: interleukin-1 receptor type 1 isoform X1 [K04386]
- IL4 (100914681): interleukin-4 [K05430]
- CR2 (100914918): complement receptor type 2 [K04012]
- GP1BA (100915092): platelet glycoprotein Ib alpha chain [K06261]
- IL7R (100915478): interleukin-7 receptor subunit alpha isoform X1 [K05072]
- CD36 (100916220): platelet glycoprotein 4 [K06259]
- CD8B (100916427): T-cell surface glycoprotein CD8 beta chain [K06459]
- CD8A (100916690): T-cell surface glycoprotein CD8 alpha chain [K06458]
- IL5RA (100916709): interleukin-5 receptor subunit alpha isoform X1 [K05067]
- CSF1R (100916950): macrophage colony-stimulating factor 1 receptor [K05090; EC 2.7.10.1]
- IL3RA (100917948): interleukin-3 receptor subunit alpha isoform X1 [K04737]
- 100918091: uncharacterized protein LOC100918091 [K06856]
- 100918485: H-2 class II histocompatibility antigen, E-D beta chain isoform X2 [K06752]
- 100918744: H-2 class II histocompatibility antigen, E-S beta chain [K06752]
- CD3E (100919058): T-cell surface glycoprotein CD3 epsilon chain [K06451]
- CD9 (100919268): CD9 antigen [K06460]
- CD19 (100919485): B-lymphocyte antigen CD19 isoform X1 [K06465]
- MME (100920293): neprilysin [K01389; EC 3.4.24.11]
- CD55 (100920305): complement decay-accelerating factor isoform X4 [K04006]
- ITGB3 (100920734): integrin beta-3 [K06493]
- 100920900: complement component receptor 1-like protein [K04006]
- CD34 (100921429): hematopoietic progenitor cell antigen CD34 isoform X1 [K06474]
- ITGAM (100921679): integrin alpha-M isoform X1 [K06461]
- GALT (100921841): galactose-1-phosphate uridylyltransferase isoform X1 [K05056]
- TNF (100921875): tumor necrosis factor [K03156]
- IL4R (100922104): interleukin-4 receptor subunit alpha isoform X1 [K05071]
- IL1B (100922350): interleukin-1 beta [K04519]
- EPOR (100922441): erythropoietin receptor isoform X1 [K05079]
- 100922474: DLA class II histocompatibility antigen, DR-1 beta chain [K06752]
- 100923003: HLA class II histocompatibility antigen, DR alpha chain [K06752]
- CD4 (100923185): T-cell surface glycoprotein CD4 precursor [K06454]
- ITGA5 (100923187): integrin alpha-5 [K06484]
- ITGA4 (100923854): integrin alpha-4 isoform X1 [K06483]
- ANPEP (100924074): aminopeptidase N [K11140; EC 3.4.11.2]
- EPO (100924490): erythropoietin [K05437]
- IL6R (100924664): interleukin-6 receptor subunit alpha [K05055]
- 100924822: T-cell surface glycoprotein CD3 gamma chain [K06452]
- CD22 (100924825): B-cell receptor CD22 [K06467]
- 100925080: T-cell surface glycoprotein CD3 delta chain [K06450]
- CSF3 (100925445): LOW QUALITY PROTEIN: granulocyte colony-stimulating factor [K05423]
- 100925503: Ig heavy chain Mem5 isoform X1 [K06856]
- 100925533: HLA class II histocompatibility antigen, DM beta chain [K06752]
- 100925801: HLA class II histocompatibility antigen, DM alpha chain isoform X2 [K06752]
- FCER2 (100927399): low affinity immunoglobulin epsilon Fc receptor isoform X1 [K06468]
- 100928203: antigen-presenting glycoprotein CD1d [K06448]
- ITGA3 (100928379): integrin alpha-3 isoform X1 [K06482]
- CSF3R (100928707): granulocyte colony-stimulating factor receptor [K05061]
- MS4A1 (100929008): B-lymphocyte antigen CD20 [K06466]
- ITGA6 (100929219): integrin alpha-6 isoform X1 [K06485]
- KIT (100929346): mast/stem cell growth factor receptor Kit isoform X2 [K05091; EC 2.7.10.1]
- CD37 (100929485): leukocyte antigen CD37 [K06475]
- 100929488: myeloid cell surface antigen CD33-like [K06473]
- FLT3 (100929912): receptor-type tyrosine-protein kinase FLT3 isoform X1 [K05092; EC 2.7.10.1]
- ITGA1 (100929969): integrin alpha-1 [K06480]
- GP9 (100930068): platelet glycoprotein IX isoform X1 [K06263]
- CSF1 (100930278): macrophage colony-stimulating factor 1 isoform X2 [K05453]
- 100930980: rano class II histocompatibility antigen, A beta chain isoform X1 [K06752]
- ITGA2B (100932021): integrin alpha-IIb [K06476]
- CD5 (100932139): T-cell surface glycoprotein CD5 [K06455]
- CD2 (100932375): T-cell surface antigen CD2 isoform X2 [K06449]
- DNTT (100932555): DNA nucleotidylexotransferase isoform X1 [K00977; EC 2.7.7.31]
- IL5 (100934043): interleukin-5 [K05428]
- KITLG (100934452): kit ligand isoform X1 [K05461]
- CD14 (100934480): monocyte differentiation antigen CD14 [K04391]
- 100935579: Ig heavy chain V region 914 [K06856]
- IL1A (105749132): interleukin-1 alpha [K04383]
- 105749532: interleukin-9 receptor [K05073]
- ITGA2 (105749727): integrin alpha-2 [K06481]
- CSF2RA (105749994): granulocyte-macrophage colony-stimulating factor receptor subunit alpha [K05066]
- 105749995: interleukin-3 receptor subunit alpha [K04737]
- THPO (105750562): thrombopoietin [K06854]
- IL2RA (105750698): interleukin-2 receptor subunit alpha isoform X1 [K05068]
- IL6 (105750762): interleukin-6 [K05405]
- 105750896: uncharacterized protein LOC105750896 isoform X2 [K06575]
- CD59 (105750944): CD59 glycoprotein [K04008]
- CD44 (105750947): CD44 antigen isoform X1 [K06256]
- CD38 (105751033): ADP-ribosyl cyclase/cyclic ADP-ribose hydrolase 1 [K01242; EC 3.2.2.6, 2.4.99.20]
- IL7 (116420560): interleukin-7 [K05431]
- GP1BB (116420869): platelet glycoprotein Ib beta chain [K06262]

Name of this pathway: Hematopoietic cell lineage - Sarcophilus harrisii (Tasmanian devil)
KEGG pathway shr04640
Class: Organismal Systems > Immune system

Blood-cell development progresses from a hematopoietic stem cell (HSC), which can undergo either self-renewal or differentiation into a multilineage committed progenitor cell: a common lymphoid progenitor (CLP) or a common myeloid progenitor (CMP). A CLP gives rise to the lymphoid lineage of white blood cells or leukocytes-the natural killer (NK) cells and the T and B lymphocytes. A CMP gives rise to the myeloid lineage, which comprises the rest of the leukocytes, the erythrocytes (red blood cells), and the megakaryocytes that produce platelets important in blood clotting. Cells undergoing these differentiation process express a stage- and lineage-specific set of surface markers. Therefore cellular stages are identified by the specific expression patterns of these genes.
